Organism: Methylovorus glucosotrophus SIP3-4. Proteins placed by automatic annotation (unreviewed entries).

Sub-pathway: (R)-lactate from methylglyoxal
Step 1 of 2: lactoylglutathione lyase (EC 4.4.1.5). Genes: Msip34_1916 (C6X715)
  (R)-S-lactoylglutathione = methylglyoxal + glutathione [RHEA:19069]
Step 2 of 2: hydroxyacylglutathione hydrolase (EC 3.1.2.6). Genes: gloB (Msip34_1451, C6XDS1)
  an S-(2-hydroxyacyl)glutathione + H2O = a 2-hydroxy carboxylate + glutathione + H(+) [RHEA:21864]

Pathway: methylglyoxal degradation (secondary metabolite metabolism) in Methylovorus glucosotrophus SIP3-4.
